Organism: Oceanibaculum pacificum. Proteins placed by automatic annotation (unreviewed entries).

Sub-pathway: ADP-L-glycero-beta-D-manno-heptose from D-glycero-beta-D-manno-heptose 7-phosphate
Step 3 of 4: D-glycero-beta-D-manno-heptose 1-phosphate adenylyltransferase (EC 2.7.7.70); D-glycero-beta-D-manno-heptose-7-phosphate kinase (EC 2.7.1.167). Genes: hldE (AUP43_18185, A0A154WC02)
  D-glycero-beta-D-manno-heptose 1-phosphate + ATP + H(+) = ADP-D-glycero-beta-D-manno-heptose + diphosphate [RHEA:27465]
  D-glycero-beta-D-manno-heptose 7-phosphate + ATP = D-glycero-beta-D-manno-heptose 1,7-bisphosphate + ADP + H(+) [RHEA:27473]
Step 4 of 4: ADP-glyceromanno-heptose 6-epimerase (EC 5.1.3.20). Genes: hldD (AUP43_18110, A0A154WD77)
  ADP-D-glycero-beta-D-manno-heptose = ADP-L-glycero-beta-D-manno-heptose [RHEA:17577]

Pathway: ADP-L-glycero-beta-D-manno-heptose biosynthesis (nucleotide-sugar biosynthesis) in Oceanibaculum pacificum.
